A KEGG organism pathway
Organism: Macrococcus brunensis (Prokaryotes > Bacteria > Bacilli > Macrococcus)
Genes are placed on KEGG's reference pathway by orthology. The organism may not use every step.

## Reaction sequence 1
1) 5-(2-Hydroxyethyl)-4-methylthiazole => 4-Methyl-5-(2-phosphooxyethyl)thiazole. ATP + 5-(2-Hydroxyethyl)-4-methylthiazole <=> ADP + 4-Methyl-5-(2-phosphooxyethyl)thiazole (R04448, EC 2.7.1.50). Catalysed by hydroxyethylthiazole kinase: thiM (MGG13_09845).
2) New starting compound: 4-Amino-5-hydroxymethyl-2-methylpyrimidine => 4-Amino-2-methyl-5-(phosphooxymethyl)pyrimidine. ATP + 4-Amino-5-hydroxymethyl-2-methylpyrimidine <=> ADP + 4-Amino-2-methyl-5-(phosphooxymethyl)pyrimidine (R03471, EC 2.7.1.49). Catalysed by hydroxymethylpyrimidine/phosphomethylpyrimidine kinase: thiD (MGG13_09850).
3) 4-Amino-2-methyl-5-(phosphooxymethyl)pyrimidine => 4-Amino-5-hydroxymethyl-2-methylpyrimidine diphosphate. ATP + 4-Amino-2-methyl-5-(phosphooxymethyl)pyrimidine <=> ADP + 4-Amino-5-hydroxymethyl-2-methylpyrimidine diphosphate (R04509, EC 2.7.4.7). Catalysed by hydroxymethylpyrimidine/phosphomethylpyrimidine kinase: thiD.
4) 4-Amino-5-hydroxymethyl-2-methylpyrimidine diphosphate + 4-Methyl-5-(2-phosphooxyethyl)thiazole => Thiamin monophosphate. 4-Amino-5-hydroxymethyl-2-methylpyrimidine diphosphate + 4-Methyl-5-(2-phosphooxyethyl)thiazole <=> Diphosphate + Thiamin monophosphate (R03223, EC 2.5.1.3). Catalysed by thiamine-phosphate pyrophosphorylase: thiE (MGG13_09840).

## Reaction sequence 2 (genes listed for only part of it)
1) Sulfur-carrier protein => Adenylyl-[sulfur-carrier protein]. Sulfur-carrier protein + ATP <=> Adenylyl-[sulfur-carrier protein] + Diphosphate (R07459, EC 2.7.7.73). Catalysed by sulfur carrier protein ThiS adenylyltransferase: MGG13_00515.
2) Adenylyl-[sulfur-carrier protein] => Thiocarboxy-[sulfur-carrier protein]. [Enzyme]-S-sulfanylcysteine + Adenylyl-[sulfur-carrier protein] + Reduced acceptor <=> AMP + Thiocarboxy-[sulfur-carrier protein] + [Enzyme]-cysteine + Acceptor (R07461, EC 2.8.1.4). Catalysed by tRNA uracil 4-sulfurtransferase: thiI (MGG13_07950).
3) New starting compound: Glycine => Iminoglycine. Glycine + Oxygen <=> Iminoglycine + Hydrogen peroxide (R07463, EC 1.4.3.19). Catalysed by glycine oxidase: MGG13_00530.
4) 1-Deoxy-D-xylulose 5-phosphate + Iminoglycine + Thiocarboxy-[sulfur-carrier protein] => 2-[(2R,5Z)-2-Carboxy-4-methylthiazol-5(2H)-ylidene]ethyl phosphate. 1-Deoxy-D-xylulose 5-phosphate + Iminoglycine + Thiocarboxy-[sulfur-carrier protein] <=> 2-[(2R,5Z)-2-Carboxy-4-methylthiazol-5(2H)-ylidene]ethyl phosphate + Sulfur-carrier protein + 2 H2O (R10247, EC 2.8.1.10). Catalysed by thiazole synthase: MGG13_00520.
5) 2-[(2R,5Z)-2-Carboxy-4-methylthiazol-5(2H)-ylidene]ethyl phosphate <=> 2-(2-Carboxy-4-methylthiazol-5-yl)ethyl phosphate (R09977, EC 5.3.99.10). Catalysed by thiazole tautomerase (transcriptional regulator TenI): MGG13_00535.
6) New starting compound: Aminoimidazole ribotide => 4-Amino-2-methyl-5-(phosphooxymethyl)pyrimidine. Reaction R03472. No gene is listed for this step.
7) 4-Amino-2-methyl-5-(phosphooxymethyl)pyrimidine => 4-Amino-5-hydroxymethyl-2-methylpyrimidine diphosphate. Reaction R04509 (thiD), as in step 3 of reaction sequence 1.
8) 4-Amino-5-hydroxymethyl-2-methylpyrimidine diphosphate + 2-(2-Carboxy-4-methylthiazol-5-yl)ethyl phosphate => Thiamin monophosphate. 4-Amino-5-hydroxymethyl-2-methylpyrimidine diphosphate + 2-(2-Carboxy-4-methylthiazol-5-yl)ethyl phosphate <=> Thiamin monophosphate + Diphosphate + CO2 (R10712, EC 2.5.1.3). Catalysed by thiamine-phosphate pyrophosphorylase: thiE.
9) Thiamin monophosphate => Thiamin diphosphate. Reaction R00617. No gene is listed for this step.

## Further reactions
  Thiamin monophosphate => Thiamine. Thiamin monophosphate + H2O <=> Thiamine + Orthophosphate (R02135, EC 3.1.3.100). Catalysed by ribosome biogenesis GTPase / thiamine phosphate phosphatase: rsgA (MGG13_02830), rsgA (MGG13_04820).
  Thiamine => Thiamin diphosphate. ATP + Thiamine <=> AMP + Thiamin diphosphate (R00619, EC 2.7.6.2). Catalysed by thiamine pyrophosphokinase: MGG13_04830.
  Thiamin diphosphate => Thiamin monophosphate. Thiamin diphosphate + H2O <=> Thiamin monophosphate + Orthophosphate (R00615, EC 3.6.1.-). Catalysed by ribosome biogenesis GTPase / thiamine phosphate phosphatase: rsgA.
  Thiamin diphosphate => Thiamin triphosphate. Thiamin diphosphate + ADP <=> Thiamin triphosphate + AMP (R11319, EC 2.7.4.3). Catalysed by adenylate kinase: MGG13_01215.
  Thiamine => 4-Amino-5-hydroxymethyl-2-methylpyrimidine + 5-(2-Hydroxyethyl)-4-methylthiazole. Thiamine + H2O <=> 4-Amino-5-hydroxymethyl-2-methylpyrimidine + 5-(2-Hydroxyethyl)-4-methylthiazole + H+ (R02133, EC 3.5.99.2). Catalysed by thiaminase (transcriptional activator TenA): tenA (MGG13_00300), tenA (MGG13_09855).
  4-Amino-5-aminomethyl-2-methylpyrimidine => 4-Amino-5-hydroxymethyl-2-methylpyrimidine. 4-Amino-5-aminomethyl-2-methylpyrimidine + H2O <=> 4-Amino-5-hydroxymethyl-2-methylpyrimidine + Ammonia (R09993, EC 3.5.99.2). Catalysed by thiaminase (transcriptional activator TenA): tenA.
  D-Glyceraldehyde 3-phosphate + Pyruvate => 1-Deoxy-D-xylulose 5-phosphate. Pyruvate + D-Glyceraldehyde 3-phosphate <=> 1-Deoxy-D-xylulose 5-phosphate + CO2 (R05636, EC 2.2.1.7). Catalysed by 1-deoxy-D-xylulose-5-phosphate synthase: dxs (MGG13_06720).
  [Enzyme]-cysteine + L-Cysteine => [Enzyme]-S-sulfanylcysteine. [Enzyme]-cysteine + L-Cysteine <=> [Enzyme]-S-sulfanylcysteine + L-Alanine (R07460, EC 2.8.1.7). Catalysed by cysteine desulfurase: MGG13_07275, MGG13_07955.

The pathway described above: Thiamine metabolism - Macrococcus brunensis
KEGG pathway mbru00730
Class: Metabolism > Metabolism of cofactors and vitamins

## Modules complete in this genome
  Thiamine salvage pathway, HMP/HET => TMP (M00899)
